One subsystem of EMBL GEMs Kosakonia cowanii 888 76, a genome-scale metabolic model of Kosakonia cowanii 888 76: 12 reactions and 13 genes.
The model file names no subsystems; reactions are grouped by the subsystem or pathway that their identifiers have in BiGG, VMH, KEGG or MetaCyc, so a group may be only a fragment of its pathway.

reaction | equation | compartment | EC | gene rule | PMID
Glucose 6-phosphate dehydrogenase | D-Glucose 6-phosphate + NADP+ <=> 6-phospho-D-glucono-1,5-lactone + H+ + NADPH | cytosol | 1.1.1.49 | - | -
6-phosphogluconolactonase | 6-phospho-D-glucono-1,5-lactone + H2O => 6-Phospho-D-gluconate + H+ | cytosol | 3.1.1.31 | WP_076769575.1 | -
6-phosphogluconate dehydratase | 6-Phospho-D-gluconate => 2-Dehydro-3-deoxy-D-gluconate 6-phosphate + H2O | cytosol | 4.2.1.12 | WP_054803273.1 | -
2-dehydro-3-deoxy-phosphogluconate aldolase | 2-Dehydro-3-deoxy-D-gluconate 6-phosphate => Glyceraldehyde 3-phosphate + Pyruvate | cytosol | 4.1.2.55 | WP_054803274.1 | -
Transaldolase | Glyceraldehyde 3-phosphate + Sedoheptulose 7-phosphate <=> D-Erythrose 4-phosphate + D-Fructose 6-phosphate | cytosol | 2.2.1.2 | tal [WP_023481168_1] or tal [WP_042713423_1] | -
Sedoheptulose 1,7-bisphosphate D-glyceraldehyde-3-phosphate-lyase | Sedoheptulose 1,7-bisphosphate <=> Dihydroxyacetone phosphate + D-Erythrose 4-phosphate | cytosol | 4.1.2.13 | fbaA [WP_023480871_1] | -
Transketolase | D-Erythrose 4-phosphate + D-Xylulose 5-phosphate <=> D-Fructose 6-phosphate + Glyceraldehyde 3-phosphate | cytosol | 2.2.1.1 | WP_054803588.1 or WP_076770250.1 or (WP_076770080.1 and WP_076770340.1) | -
Transketolase | Alpha-D-Ribose 5-phosphate + D-Xylulose 5-phosphate <=> Glyceraldehyde 3-phosphate + Sedoheptulose 7-phosphate | cytosol | 2.2.1.1 | WP_054803588.1 or WP_076770250.1 or (WP_076770080.1 and WP_076770340.1) | -
Phosphofructokinase (s7p) | ATP + Sedoheptulose 7-phosphate => ADP + H+ + Sedoheptulose 1,7-bisphosphate | cytosol | 2.7.1.11 | WP_076768847.1 | -
Phosphogluconate dehydrogenase | 6-Phospho-D-gluconate + NADP+ => CO2 + NADPH + D-Ribulose 5-phosphate | cytosol | 1.1.1.44 | WP_076770117.1 | -
Ribulose 5-phosphate 3-epimerase | D-Ribulose 5-phosphate <=> D-Xylulose 5-phosphate | cytosol | 5.1.3.1 | rpe [WP_023482084_1] | -
Ribose-5-phosphate isomerase | Alpha-D-Ribose 5-phosphate <=> D-Ribulose 5-phosphate | cytosol | 5.3.1.6 | rpiA [WP_023480899_1] | -

Genes: WP_054803274.1, WP_054803273.1, fbaA, WP_076770117.1, WP_076768847.1, WP_076769575.1, rpe, rpiA, tal, WP_054803588.1, WP_076770250.1, WP_076770080.1, WP_076770340.1

Subsystem: Pentose phosphate pathway